AGORA2 Turicibacter sanguinis ERR1022367: Peptide metabolism
Organism: Turicibacter sanguinis ERR1022367
18 reactions and 4 genes.

- L-alanyl-L-aspartate + H2O ⇌ L-alanine + L-aspartate in the cytosol. Hydrolysis of L-alanyl-L-aspartate (EC 3.4.11.23), encoded by (ERR1022367.contigs.RAST.CDS.1488 or ERR1022367.contigs.RAST.CDS.795) or ERR1022367.contigs.RAST.CDS.1308 or ERR1022367.contigs.RAST.CDS.1400.
- L-alanyl-L-glutamine + H2O ⇌ L-alanine + L-glutamine in the cytosol. Hydrolysis of L-alanyl-L-glutamine (EC 3.4.11.23), encoded by (ERR1022367.contigs.RAST.CDS.795 or ERR1022367.contigs.RAST.CDS.1488) or ERR1022367.contigs.RAST.CDS.1308 or ERR1022367.contigs.RAST.CDS.1400.
- L-alanyl-L-glutamate + H2O ⇌ L-alanine + L-glutamate in the cytosol. Hydrolysis of L-alanyl-L-glutamate (EC 3.4.11.23), encoded by (ERR1022367.contigs.RAST.CDS.1488 or ERR1022367.contigs.RAST.CDS.795) or ERR1022367.contigs.RAST.CDS.1308 or ERR1022367.contigs.RAST.CDS.1400.
- L-alanylglycine + H2O ⇌ L-alanine + Glycine in the cytosol. Hydrolysis of L-alanylglycine (EC 3.4.11.23), encoded by (ERR1022367.contigs.RAST.CDS.795 or ERR1022367.contigs.RAST.CDS.1488) or ERR1022367.contigs.RAST.CDS.1308 or ERR1022367.contigs.RAST.CDS.1400.
- L-alanyl-L-histidine + H2O ⇌ L-alanine + L-histidine in the cytosol. Hydrolysis of L-alanyl-L-histidine (EC 3.4.11.23), encoded by (ERR1022367.contigs.RAST.CDS.1488 or ERR1022367.contigs.RAST.CDS.795) or ERR1022367.contigs.RAST.CDS.1308 or ERR1022367.contigs.RAST.CDS.1400.
- L-alanyl-L-leucine + H2O ⇌ L-alanine + L-leucine in the cytosol. Hydrolysis of L-alanyl-L-leucine (EC 3.4.11.23), encoded by (ERR1022367.contigs.RAST.CDS.795 or ERR1022367.contigs.RAST.CDS.1488) or ERR1022367.contigs.RAST.CDS.1308 or ERR1022367.contigs.RAST.CDS.1400.
- L-alanyl-L-threonine + H2O ⇌ L-alanine + L-threonine in the cytosol. Hydrolysis of L-alanyl-L-threonine (EC 3.4.11.23), encoded by (ERR1022367.contigs.RAST.CDS.795 or ERR1022367.contigs.RAST.CDS.1488) or ERR1022367.contigs.RAST.CDS.1308 or ERR1022367.contigs.RAST.CDS.1400.
- H2O + L-methionyl-L-alanine ⇌ L-alanine + L-methionine in the cytosol. Hydrolysis of L-methionyl-L-alanine (EC 3.4.11.23), encoded by (ERR1022367.contigs.RAST.CDS.795 or ERR1022367.contigs.RAST.CDS.1488) or ERR1022367.contigs.RAST.CDS.1308 or ERR1022367.contigs.RAST.CDS.1400.
- Glycyl-L-methionine + H2O ⇌ Glycine + L-methionine in the cytosol. Hydrolysis of Glycyl-L-methionine (EC 3.4.11.23), encoded by (ERR1022367.contigs.RAST.CDS.1488 or ERR1022367.contigs.RAST.CDS.795) or ERR1022367.contigs.RAST.CDS.1308 or ERR1022367.contigs.RAST.CDS.1400.
- Glycyl-L-asparagine + H2O ⇌ L-asparagine + Glycine in the cytosol. Hydrolysis of Glycyl-L-asparagine (EC 3.4.11.23), encoded by (ERR1022367.contigs.RAST.CDS.1488 or ERR1022367.contigs.RAST.CDS.795) or ERR1022367.contigs.RAST.CDS.1308 or ERR1022367.contigs.RAST.CDS.1400.
- Glycyl-L-aspartate + H2O ⇌ L-aspartate + Glycine in the cytosol. Hydrolysis of Glycyl-L-aspartate (EC 3.4.11.23), encoded by (ERR1022367.contigs.RAST.CDS.795 or ERR1022367.contigs.RAST.CDS.1488) or ERR1022367.contigs.RAST.CDS.1308 or ERR1022367.contigs.RAST.CDS.1400.
- Glycyl-L-glutamine + H2O ⇌ L-glutamine + Glycine in the cytosol. Hydrolysis of Glycyl-L-glutamine (EC 3.4.11.23), encoded by (ERR1022367.contigs.RAST.CDS.1488 or ERR1022367.contigs.RAST.CDS.795) or ERR1022367.contigs.RAST.CDS.1308 or ERR1022367.contigs.RAST.CDS.1400.
- Glycyl-L-glutamate + H2O ⇌ L-glutamate + Glycine in the cytosol. Hydrolysis of Glycyl-L-glutamate (EC 3.4.11.23), encoded by (ERR1022367.contigs.RAST.CDS.795 or ERR1022367.contigs.RAST.CDS.1488) or ERR1022367.contigs.RAST.CDS.1308 or ERR1022367.contigs.RAST.CDS.1400.
- Glycylleucine + H2O ⇌ Glycine + L-leucine in the cytosol. Hydrolysis of Glycylleucine (EC 3.4.11.2), encoded by (ERR1022367.contigs.RAST.CDS.795 or ERR1022367.contigs.RAST.CDS.1488) or ERR1022367.contigs.RAST.CDS.1308 or ERR1022367.contigs.RAST.CDS.1400.
- Glycylphenylalanine + H2O ⇌ Glycine + L-phenylalanine in the cytosol. Hydrolysis of Glycylphenylalanine (EC 3.4.11.2), encoded by (ERR1022367.contigs.RAST.CDS.1488 or ERR1022367.contigs.RAST.CDS.795) or ERR1022367.contigs.RAST.CDS.1308 or ERR1022367.contigs.RAST.CDS.1400.
- Glycylproline + H2O ⇌ Glycine + L-proline in the cytosol. Hydrolysis of Prolylglycine (EC 3.4.13.18), encoded by (ERR1022367.contigs.RAST.CDS.1488 or ERR1022367.contigs.RAST.CDS.795) or ERR1022367.contigs.RAST.CDS.1308 or ERR1022367.contigs.RAST.CDS.1400.
- Glycyl-L-tyrosine + H2O ⇌ Glycine + L-tyrosine in the cytosol. Hydrolysis of Glycyl-L-tyrosine (EC 3.4.11.23), encoded by (ERR1022367.contigs.RAST.CDS.795 or ERR1022367.contigs.RAST.CDS.1488) or ERR1022367.contigs.RAST.CDS.1308 or ERR1022367.contigs.RAST.CDS.1400.
- Gly-Cys + H2O → L-cysteine + Glycine in the cytosol. Gly-Cys aminopeptidase, encoded by (ERR1022367.contigs.RAST.CDS.1488 or ERR1022367.contigs.RAST.CDS.795) or ERR1022367.contigs.RAST.CDS.1308 or ERR1022367.contigs.RAST.CDS.1400.